Peptide metabolism in Escherichia coli ERR2221401
Subsystem of AGORA2 Escherichia coli ERR2221401, a genome-scale metabolic model of Escherichia coli ERR2221401, version 2.01. It holds 18 reactions and 8 genes.

1. Hydrolysis of L-alanyl-L-aspartate, EC 3.4.11.23
   L-alanyl-L-aspartate + H2O <=> L-alanine + L-aspartate  (cytosol)
   Genes: ERR2221401.contigs.RAST.CDS.4816 or ERR2221401.contigs.RAST.CDS.3430 or ERR2221401.contigs.RAST.CDS.4303 or ERR2221401.contigs.RAST.CDS.3056 or ERR2221401.contigs.RAST.CDS.2138 or ERR2221401.contigs.RAST.CDS.3165 or ERR2221401.contigs.RAST.CDS.4431 or (ERR2221401.contigs.RAST.CDS.3165 or ERR2221401.contigs.RAST.CDS.4551)

2. Hydrolysis of L-alanyl-L-glutamine, EC 3.4.11.23
   L-alanyl-L-glutamine + H2O <=> L-alanine + L-glutamine  (cytosol)
   Genes: ERR2221401.contigs.RAST.CDS.4816 or ERR2221401.contigs.RAST.CDS.3430 or ERR2221401.contigs.RAST.CDS.4303 or ERR2221401.contigs.RAST.CDS.3056 or ERR2221401.contigs.RAST.CDS.2138 or ERR2221401.contigs.RAST.CDS.3165 or ERR2221401.contigs.RAST.CDS.4431 or (ERR2221401.contigs.RAST.CDS.4551 or ERR2221401.contigs.RAST.CDS.3165)

3. Hydrolysis of L-alanyl-L-glutamate, EC 3.4.11.23
   L-alanyl-L-glutamate + H2O <=> L-alanine + L-glutamate  (cytosol)
   Genes: ERR2221401.contigs.RAST.CDS.4816 or ERR2221401.contigs.RAST.CDS.3430 or ERR2221401.contigs.RAST.CDS.4303 or ERR2221401.contigs.RAST.CDS.3056 or ERR2221401.contigs.RAST.CDS.2138 or ERR2221401.contigs.RAST.CDS.3165 or ERR2221401.contigs.RAST.CDS.4431 or (ERR2221401.contigs.RAST.CDS.4551 or ERR2221401.contigs.RAST.CDS.3165)

4. Hydrolysis of L-alanylglycine, EC 3.4.11.23
   L-alanylglycine + H2O <=> L-alanine + Glycine  (cytosol)
   Genes: ERR2221401.contigs.RAST.CDS.4816 or ERR2221401.contigs.RAST.CDS.3430 or ERR2221401.contigs.RAST.CDS.4303 or ERR2221401.contigs.RAST.CDS.3056 or ERR2221401.contigs.RAST.CDS.2138 or ERR2221401.contigs.RAST.CDS.3165 or ERR2221401.contigs.RAST.CDS.4431 or (ERR2221401.contigs.RAST.CDS.3165 or ERR2221401.contigs.RAST.CDS.4551)

5. Hydrolysis of L-alanyl-L-histidine, EC 3.4.11.23
   L-alanyl-L-histidine + H2O <=> L-alanine + L-histidine  (cytosol)
   Genes: ERR2221401.contigs.RAST.CDS.4816 or ERR2221401.contigs.RAST.CDS.3430 or ERR2221401.contigs.RAST.CDS.4303 or ERR2221401.contigs.RAST.CDS.3056 or ERR2221401.contigs.RAST.CDS.2138 or ERR2221401.contigs.RAST.CDS.3165 or ERR2221401.contigs.RAST.CDS.4431 or (ERR2221401.contigs.RAST.CDS.4551 or ERR2221401.contigs.RAST.CDS.3165)

6. Hydrolysis of L-alanyl-L-leucine, EC 3.4.11.23
   L-alanyl-L-leucine + H2O <=> L-alanine + L-leucine  (cytosol)
   Genes: ERR2221401.contigs.RAST.CDS.4816 or ERR2221401.contigs.RAST.CDS.3430 or ERR2221401.contigs.RAST.CDS.4303 or ERR2221401.contigs.RAST.CDS.3056 or ERR2221401.contigs.RAST.CDS.2138 or ERR2221401.contigs.RAST.CDS.3165 or ERR2221401.contigs.RAST.CDS.4431 or (ERR2221401.contigs.RAST.CDS.4551 or ERR2221401.contigs.RAST.CDS.3165)

7. Hydrolysis of L-alanyl-L-threonine, EC 3.4.11.23
   L-alanyl-L-threonine + H2O <=> L-alanine + L-threonine  (cytosol)
   Genes: ERR2221401.contigs.RAST.CDS.4816 or ERR2221401.contigs.RAST.CDS.3430 or ERR2221401.contigs.RAST.CDS.4303 or ERR2221401.contigs.RAST.CDS.3056 or ERR2221401.contigs.RAST.CDS.2138 or ERR2221401.contigs.RAST.CDS.3165 or ERR2221401.contigs.RAST.CDS.4431 or (ERR2221401.contigs.RAST.CDS.3165 or ERR2221401.contigs.RAST.CDS.4551)

8. Hydrolysis of L-methionyl-L-alanine, EC 3.4.11.23
   H2O + L-methionyl-L-alanine <=> L-alanine + L-methionine  (cytosol)
   Genes: ERR2221401.contigs.RAST.CDS.4816 or ERR2221401.contigs.RAST.CDS.3430 or ERR2221401.contigs.RAST.CDS.4303 or ERR2221401.contigs.RAST.CDS.3056 or ERR2221401.contigs.RAST.CDS.2138 or ERR2221401.contigs.RAST.CDS.3165 or ERR2221401.contigs.RAST.CDS.4431 or (ERR2221401.contigs.RAST.CDS.3165 or ERR2221401.contigs.RAST.CDS.4551)

9. Hydrolysis of Glycyl-L-methionine, EC 3.4.11.23
   Glycyl-L-methionine + H2O <=> Glycine + L-methionine  (cytosol)
   Genes: ERR2221401.contigs.RAST.CDS.4816 or ERR2221401.contigs.RAST.CDS.3430 or ERR2221401.contigs.RAST.CDS.4303 or ERR2221401.contigs.RAST.CDS.3056 or ERR2221401.contigs.RAST.CDS.2138 or ERR2221401.contigs.RAST.CDS.3165 or ERR2221401.contigs.RAST.CDS.4431 or (ERR2221401.contigs.RAST.CDS.4551 or ERR2221401.contigs.RAST.CDS.3165)

10. Hydrolysis of Glycyl-L-asparagine, EC 3.4.11.23
   Glycyl-L-asparagine + H2O <=> L-asparagine + Glycine  (cytosol)
   Genes: ERR2221401.contigs.RAST.CDS.4816 or ERR2221401.contigs.RAST.CDS.3430 or ERR2221401.contigs.RAST.CDS.4303 or ERR2221401.contigs.RAST.CDS.3056 or ERR2221401.contigs.RAST.CDS.2138 or ERR2221401.contigs.RAST.CDS.3165 or ERR2221401.contigs.RAST.CDS.4431 or (ERR2221401.contigs.RAST.CDS.4551 or ERR2221401.contigs.RAST.CDS.3165)

11. Hydrolysis of Glycyl-L-aspartate, EC 3.4.11.23
   Glycyl-L-aspartate + H2O <=> L-aspartate + Glycine  (cytosol)
   Genes: ERR2221401.contigs.RAST.CDS.4816 or ERR2221401.contigs.RAST.CDS.3430 or ERR2221401.contigs.RAST.CDS.4303 or ERR2221401.contigs.RAST.CDS.3056 or ERR2221401.contigs.RAST.CDS.2138 or ERR2221401.contigs.RAST.CDS.3165 or ERR2221401.contigs.RAST.CDS.4431 or (ERR2221401.contigs.RAST.CDS.3165 or ERR2221401.contigs.RAST.CDS.4551)

12. Hydrolysis of Glycyl-L-glutamine, EC 3.4.11.23
   Glycyl-L-glutamine + H2O <=> L-glutamine + Glycine  (cytosol)
   Genes: ERR2221401.contigs.RAST.CDS.4816 or ERR2221401.contigs.RAST.CDS.3430 or ERR2221401.contigs.RAST.CDS.4303 or ERR2221401.contigs.RAST.CDS.3056 or ERR2221401.contigs.RAST.CDS.2138 or ERR2221401.contigs.RAST.CDS.3165 or ERR2221401.contigs.RAST.CDS.4431 or (ERR2221401.contigs.RAST.CDS.3165 or ERR2221401.contigs.RAST.CDS.4551)

13. Hydrolysis of Glycyl-L-glutamate, EC 3.4.11.23
   Glycyl-L-glutamate + H2O <=> L-glutamate + Glycine  (cytosol)
   Genes: ERR2221401.contigs.RAST.CDS.4816 or ERR2221401.contigs.RAST.CDS.3430 or ERR2221401.contigs.RAST.CDS.4303 or ERR2221401.contigs.RAST.CDS.3056 or ERR2221401.contigs.RAST.CDS.2138 or ERR2221401.contigs.RAST.CDS.3165 or ERR2221401.contigs.RAST.CDS.4431 or (ERR2221401.contigs.RAST.CDS.3165 or ERR2221401.contigs.RAST.CDS.4551)

14. Hydrolysis of Glycylleucine, EC 3.4.11.2
   Glycylleucine + H2O <=> Glycine + L-leucine  (cytosol)
   Genes: ERR2221401.contigs.RAST.CDS.4816 or ERR2221401.contigs.RAST.CDS.3430 or ERR2221401.contigs.RAST.CDS.4303 or ERR2221401.contigs.RAST.CDS.3056 or ERR2221401.contigs.RAST.CDS.2138 or ERR2221401.contigs.RAST.CDS.3165 or ERR2221401.contigs.RAST.CDS.4431 or (ERR2221401.contigs.RAST.CDS.4551 or ERR2221401.contigs.RAST.CDS.3165)

15. Hydrolysis of Glycylphenylalanine, EC 3.4.11.2
   Glycylphenylalanine + H2O <=> Glycine + L-phenylalanine  (cytosol)
   Genes: ERR2221401.contigs.RAST.CDS.4816 or ERR2221401.contigs.RAST.CDS.3430 or ERR2221401.contigs.RAST.CDS.4303 or ERR2221401.contigs.RAST.CDS.3056 or ERR2221401.contigs.RAST.CDS.2138 or ERR2221401.contigs.RAST.CDS.3165 or ERR2221401.contigs.RAST.CDS.4431 or (ERR2221401.contigs.RAST.CDS.4551 or ERR2221401.contigs.RAST.CDS.3165)

16. Hydrolysis of Prolylglycine, EC 3.4.13.18
   Glycylproline + H2O <=> Glycine + L-proline  (cytosol)
   Genes: ERR2221401.contigs.RAST.CDS.4816 or ERR2221401.contigs.RAST.CDS.3430 or ERR2221401.contigs.RAST.CDS.4303 or ERR2221401.contigs.RAST.CDS.3056 or ERR2221401.contigs.RAST.CDS.2138 or ERR2221401.contigs.RAST.CDS.3165 or ERR2221401.contigs.RAST.CDS.4431 or (ERR2221401.contigs.RAST.CDS.4551 or ERR2221401.contigs.RAST.CDS.3165)

17. Hydrolysis of Glycyl-L-tyrosine, EC 3.4.11.23
   Glycyl-L-tyrosine + H2O <=> Glycine + L-tyrosine  (cytosol)
   Genes: ERR2221401.contigs.RAST.CDS.4816 or ERR2221401.contigs.RAST.CDS.3430 or ERR2221401.contigs.RAST.CDS.4303 or ERR2221401.contigs.RAST.CDS.3056 or ERR2221401.contigs.RAST.CDS.2138 or ERR2221401.contigs.RAST.CDS.3165 or ERR2221401.contigs.RAST.CDS.4431 or (ERR2221401.contigs.RAST.CDS.4551 or ERR2221401.contigs.RAST.CDS.3165)

18. Gly-Cys aminopeptidase
   Gly-Cys + H2O => L-cysteine + Glycine  (cytosol)
   Genes: ERR2221401.contigs.RAST.CDS.4816 or ERR2221401.contigs.RAST.CDS.3430 or ERR2221401.contigs.RAST.CDS.4303 or ERR2221401.contigs.RAST.CDS.3056 or ERR2221401.contigs.RAST.CDS.2138 or ERR2221401.contigs.RAST.CDS.3165 or ERR2221401.contigs.RAST.CDS.4431 or (ERR2221401.contigs.RAST.CDS.3165 or ERR2221401.contigs.RAST.CDS.4551)